UDP-alpha-D-xylose biosynthesis in Neoroseomonas alkaliterrae

Class: Nucleotide-sugar biosynthesis. Proteins placed by automatic annotation (unreviewed entries).

Other members. Genes: FHS88_002414 (A0A840Y2Q6)
